Pathway: Pyrimidine metabolism - Epidermidibacterium keratini
KEGG pathway eke00240
Organism: Epidermidibacterium keratini (Prokaryotes > Bacteria > Actinomycetota > Epidermidibacterium)
Genes are placed on KEGG's reference pathway by orthology. The organism may not use every step.
Class: Metabolism > Nucleotide metabolism

[Pyrimidine ribonucleotide biosynthesis, UMP => UDP/UTP,CDP/CTP (module M00052, complete in this genome)]
Step 1: UMP <=> UDP. ATP + UMP <=> ADP + UDP (R00158, EC 2.7.4.22). Catalysed by uridylate kinase: EK0264_17285.
Step 2: UDP <=> UTP. ATP + UDP <=> ADP + UTP (R00156, EC 2.7.4.6). Catalysed by nucleoside-diphosphate kinase: EK0264_03110.
Step 3: UTP => CTP. ATP + UTP + Ammonia <=> ADP + Orthophosphate + CTP (R00571, EC 6.3.4.2). Catalysed by CTP synthase: EK0264_00535. Alternatively: ATP + UTP + L-Glutamine + H2O <=> ADP + Orthophosphate + CTP + L-Glutamate (R00573, EC 6.3.4.2). Catalysed by CTP synthase: EK0264_00535.
Step 4: CTP <=> CDP. ATP + CDP <=> ADP + CTP (R00570, EC 2.7.4.6). Catalysed by nucleoside-diphosphate kinase: EK0264_03110.

[Pyrimidine deoxyribonucleotide biosynthesis, UDP => dTTP (module M00938, partly present)]
Step 1: UDP => dUDP. dUDP + Thioredoxin disulfide + H2O <=> Thioredoxin + UDP (R02018, EC 1.17.4.1). Catalysed by ribonucleoside-diphosphate reductase alpha chain: EK0264_17755.
Step 2: dUDP <=> dUTP. ATP + dUDP <=> ADP + dUTP (R02331, EC 2.7.4.6). Catalysed by nucleoside-diphosphate kinase: EK0264_03110.
Step 3: dUTP => dUMP. dUTP + H2O <=> dUMP + Diphosphate (R02100, EC 3.6.1.23). Catalysed by dUTP diphosphatase: EK0264_17880.
Step 4: dUMP => dTMP. dUMP + 5,10-Methylenetetrahydrofolate <=> Dihydrofolate + dTMP (R02101, EC 2.1.1.45). Catalysed by thymidylate synthase: EK0264_17455. Alternatively: 5,10-Methylenetetrahydrofolate + dUMP + NADPH + H+ <=> Tetrahydrofolate + dTMP + NADP+ (R06613, EC 2.1.1.148). Catalysed by thymidylate synthase (FAD): EK0264_17570.
Step 5: dTMP => dTDP. ATP + dTMP <=> ADP + dTDP (R02094, EC 2.7.4.9). Catalysed by dTMP kinase: EK0264_12040, EK0264_12045.
Step 6: dTDP <=> dTTP. ATP + dTDP <=> ADP + dTTP (R02093, EC 2.7.4.6). Catalysed by nucleoside-diphosphate kinase: EK0264_03110.

[De novo pyrimidine biosynthesis, glutamine (+ PRPP) => UMP (module M00051, partly present)]
Step 1: L-Glutamine => Carbamoyl phosphate. 2 ATP + L-Glutamine + HCO3- + H2O <=> 2 ADP + Orthophosphate + L-Glutamate + Carbamoyl phosphate (R00575, EC 6.3.5.5). Catalysed by carbamoyl-phosphate synthase large subunit: carB (EK0264_01035); carbamoyl-phosphate synthase small subunit: carA (EK0264_01040).
Step 2: Carbamoyl phosphate => N-Carbamoyl-L-aspartate. Carbamoyl phosphate + L-Aspartate <=> Orthophosphate + N-Carbamoyl-L-aspartate (R01397, EC 2.1.3.2). Catalysed by aspartate carbamoyltransferase catalytic subunit: EK0264_01050.
Step 3: N-Carbamoyl-L-aspartate <=> (S)-Dihydroorotate. (S)-Dihydroorotate + H2O <=> N-Carbamoyl-L-aspartate (R01993, EC 3.5.2.3). Catalysed by dihydroorotase: EK0264_01045.
Step 4: (S)-Dihydroorotate <=> Orotate. (S)-Dihydroorotate + Quinone <=> Orotate + Hydroquinone (R01868, EC 1.3.5.2). Catalysed by dihydroorotate dehydrogenase: EK0264_01030.
Step 5: Orotate + 5-Phospho-alpha-D-ribose 1-diphosphate <=> Orotidine 5'-phosphate. Orotidine 5'-phosphate + Diphosphate <=> Orotate + 5-Phospho-alpha-D-ribose 1-diphosphate (R01870, EC 2.4.2.10). Catalysed by orotate phosphoribosyltransferase: EK0264_11995.
Step 6: Orotidine 5'-phosphate => UMP. Orotidine 5'-phosphate <=> UMP + CO2 (R00965, EC 4.1.1.23). Catalysed by orotidine-5'-phosphate decarboxylase: pyrF (EK0264_01025).

[Deoxyribonucleotide biosynthesis, ADP/GDP/CDP/UDP => dATP/dGTP/dCTP/dUTP (module M00053, partly present)]
Step 1: ADP => dADP. dADP + Thioredoxin disulfide + H2O <=> Thioredoxin + ADP (R02017, EC 1.17.4.1). Catalysed by ribonucleoside-diphosphate reductase alpha chain: EK0264_17755.
Step 2: dADP => dATP. ATP + dADP <=> ADP + dATP (R01137, EC 2.7.4.6). Catalysed by nucleoside-diphosphate kinase: EK0264_03110.
Step 3: New starting compound: GDP => dGDP. dGDP + Thioredoxin disulfide + H2O <=> GDP + Thioredoxin (R02019, EC 1.17.4.1). Catalysed by ribonucleoside-diphosphate reductase alpha chain: EK0264_17755.
Step 4: dGDP => dGTP. ATP + dGDP <=> ADP + dGTP (R01857, EC 2.7.4.6). Catalysed by nucleoside-diphosphate kinase: EK0264_03110.
Step 5: New starting compound: CDP => dCDP. dCDP + Thioredoxin disulfide + H2O <=> Thioredoxin + CDP (R02024, EC 1.17.4.1). Catalysed by ribonucleoside-diphosphate reductase alpha chain: EK0264_17755.
Step 6: dCDP <=> dCTP. ATP + dCDP <=> ADP + dCTP (R02326, EC 2.7.4.6). Catalysed by nucleoside-diphosphate kinase: EK0264_03110.
Step 7: New starting compound: UDP => dUDP. Reaction R02018 (EK0264_17755), as in step 1 of module M00938.
Step 8: dUDP <=> dUTP. Reaction R02331 (EK0264_03110), as in step 2 of module M00938.

[Further reactions]
* 3-Ureidopropionate => beta-Alanine. 3-Ureidopropionate + H2O <=> beta-Alanine + CO2 + Ammonia (R00905, EC 3.5.1.6). Catalysed by beta-ureidopropionase / N-carbamoyl-L-amino-acid hydrolase: EK0264_04395, EK0264_19180.
* (R)-3-Ureidoisobutyrate => (R)-3-Amino-2-methylpropanoate. (R)-3-Ureidoisobutyrate + H2O <=> (R)-3-Amino-2-methylpropanoate + CO2 + Ammonia (R04666, EC 3.5.1.6). Catalysed by beta-ureidopropionase / N-carbamoyl-L-amino-acid hydrolase: EK0264_04395, EK0264_19180.
* (Z)-3-Ureidoacrylate peracid => (Z)-3-Peroxyaminoacrylate. (Z)-3-Ureidoacrylate peracid + H2O <=> (Z)-3-Peroxyaminoacrylate + Carbamate (R09947, EC 3.5.1.110). Catalysed by ureidoacrylate peracid hydrolase: EK0264_06285.
* Uracil => UMP. UMP + Diphosphate <=> Uracil + 5-Phospho-alpha-D-ribose 1-diphosphate (R00966, EC 2.4.2.9). Catalysed by uracil phosphoribosyltransferase: EK0264_15205; pyrimidine operon attenuation protein / uracil phosphoribosyltransferase: pyrR (EK0264_01055).
* UMP => Uridine. UMP + H2O <=> Uridine + Orthophosphate (R00963, EC 3.1.3.5). Catalysed by 5'-nucleotidase: EK0264_12375; 5'-nucleotidase: EK0264_13595.
* Barbiturate <=> 3-Oxo-3-ureidopropanoate. Barbiturate + H2O <=> 3-Oxo-3-ureidopropanoate (R02139, EC 3.5.2.1). Catalysed by barbiturase: EK0264_00860.
* Uracil <=> Pseudouridine 5'-phosphate. Uracil + D-Ribose 5-phosphate <=> Pseudouridine 5'-phosphate + H2O (R01055, EC 4.2.1.70). Catalysed by pseudouridylate synthase: EK0264_10080.
* Uridine => Uracil. Uridine + H2O <=> Uracil + D-Ribose (R01080, EC 3.2.2.3). Catalysed by inosine/uridine nucleosidase: EK0264_09080.
* Uridine <=> Uracil. Uridine + Orthophosphate <=> Uracil + alpha-D-Ribose 1-phosphate (R01876, EC 2.4.2.3). Catalysed by uridine phosphorylase: EK0264_16900.
* 5-Methylbarbiturate <=> 3-Oxo-3-ureidoisobutyrate. 5-Methylbarbiturate + H2O <=> 3-Oxo-3-ureidoisobutyrate (R10777, EC 3.5.2.1). Catalysed by barbiturase: EK0264_00860.
* dUMP => dUDP. ATP + dUMP <=> ADP + dUDP (R02098, EC 2.7.4.9). Catalysed by dTMP kinase: EK0264_12040, EK0264_12045.
* dUMP => Deoxyuridine. dUMP + H2O <=> Deoxyuridine + Orthophosphate (R02102, EC 3.1.3.5). Catalysed by 5'-nucleotidase: EK0264_12375; 5'-nucleotidase: EK0264_13595.
* Deoxyuridine => dUMP. ATP + Deoxyuridine <=> ADP + dUMP (R02099, EC 2.7.1.21). Catalysed by thymidine kinase: EK0264_18360.
* Deoxyuridine <=> Uracil. Deoxyuridine + Orthophosphate <=> Uracil + 2-Deoxy-D-ribose 1-phosphate (R02484, EC 2.4.2.3, 2.4.2.4). Catalysed by uridine phosphorylase: EK0264_16900; thymidine phosphorylase: EK0264_15175.
* dTMP => Thymidine. dTMP + H2O <=> Thymidine + Orthophosphate (R01569, EC 3.1.3.5). Catalysed by 5'-nucleotidase: EK0264_12375; 5'-nucleotidase: EK0264_13595.
* Thymidine => dTMP. ATP + Thymidine <=> ADP + dTMP (R01567, EC 2.7.1.21). Catalysed by thymidine kinase: EK0264_18360.
* Thymidine <=> Thymine + 2-Deoxy-D-ribose 1-phosphate. Thymidine + Orthophosphate <=> Thymine + 2-Deoxy-D-ribose 1-phosphate (R01570, EC 2.4.2.4). Catalysed by thymidine phosphorylase: EK0264_15175.
* dTTP => dTMP. dTTP + H2O <=> dTMP + Diphosphate (R11323, EC 3.6.1.-). Catalysed by nucleoside triphosphate pyrophosphatase: EK0264_15250.
* Ureidoacrylate => Aminoacrylate + Carbamate. Ureidoacrylate + H2O <=> Aminoacrylate + Carbamate (R09980, EC 3.5.1.110). Catalysed by ureidoacrylate peracid hydrolase: EK0264_06285.
* UTP => UMP. UTP + H2O <=> UMP + Diphosphate (R00662, EC 3.6.1.-). Catalysed by nucleoside triphosphate pyrophosphatase: EK0264_15250.
* CTP => CMP. CTP + H2O <=> CMP + Diphosphate (R00515, EC 3.6.1.-). Catalysed by nucleoside triphosphate pyrophosphatase: EK0264_15250.
* Cytosine => Uracil. Cytosine + H2O <=> Uracil + Ammonia (R00974, EC 3.5.4.1). Catalysed by cytosine/creatinine deaminase: EK0264_13655.
* CMP => Cytidine. CMP + H2O <=> Cytidine + Orthophosphate (R00511, EC 3.1.3.5). Catalysed by 5'-nucleotidase: EK0264_12375; 5'-nucleotidase: EK0264_13595.
* CMP <=> CDP. ATP + CMP <=> ADP + CDP (R00512, EC 2.7.4.25). Catalysed by CMP/dCMP kinase: cmk (EK0264_00470).
* dCMP => Deoxycytidine. dCMP + H2O <=> Deoxycytidine + Orthophosphate (R01664, EC 3.1.3.5). Catalysed by 5'-nucleotidase: EK0264_12375; 5'-nucleotidase: EK0264_13595.
* dCMP <=> dCDP. ATP + dCMP <=> ADP + dCDP (R01665, EC 2.7.4.25). Catalysed by CMP/dCMP kinase: cmk.
* 2'-Deoxy-5-hydroxymethylcytidine-5'-diphosphate => 2'-Deoxy-5-hydroxymethylcytidine-5'-triphosphate. 2'-Deoxy-5-hydroxymethylcytidine-5'-diphosphate + ATP <=> 2'-Deoxy-5-hydroxymethylcytidine-5'-triphosphate + ADP (R00139, EC 2.7.4.6). Catalysed by nucleoside-diphosphate kinase: EK0264_03110.
* Deoxycytidine => Deoxyuridine. Deoxycytidine + H2O <=> Deoxyuridine + Ammonia (R02485, EC 3.5.4.5). Catalysed by cytidine deaminase: EK0264_15170.
* dCTP => dUTP. dCTP + H2O <=> dUTP + Ammonia (R02325, EC 3.5.4.13). Catalysed by dCTP deaminase: EK0264_11765.
* Cytidine => Uridine. Cytidine + H2O <=> Uridine + Ammonia (R01878, EC 3.5.4.5). Catalysed by cytidine deaminase: EK0264_15170.
* 5-Methylcytosine => Thymine. 5-Methylcytosine + H2O <=> Thymine + Ammonia (R01411, EC 3.5.4.1). Catalysed by cytosine/creatinine deaminase: EK0264_13655.
* 2',3'-Cyclic UMP => 3'-UMP. 2',3'-Cyclic UMP + H2O <=> 3'-UMP (R03538, EC 3.1.4.16). Catalysed by 2',3'-cyclic-nucleotide 2'-phosphodiesterase / 3'-nucleotidase: EK0264_16710.
* 3'-UMP => Uridine. 3'-UMP + H2O <=> Uridine + Orthophosphate (R01877, EC 3.1.3.6). Catalysed by 2',3'-cyclic-nucleotide 2'-phosphodiesterase / 3'-nucleotidase: EK0264_16710.
* 2',3'-Cyclic CMP => 3'-CMP. 2',3'-Cyclic CMP + H2O <=> 3'-CMP (R03929, EC 3.1.4.16). Catalysed by 2',3'-cyclic-nucleotide 2'-phosphodiesterase / 3'-nucleotidase: EK0264_16710.
* 3'-CMP => Cytidine. 3'-CMP + H2O <=> Cytidine + Orthophosphate (R02370, EC 3.1.3.6). Catalysed by 2',3'-cyclic-nucleotide 2'-phosphodiesterase / 3'-nucleotidase: EK0264_16710.

[Compounds on the reference map, across all species]
UDP; DNA; RNA; CMP; CTP; L-Glutamine; UTP; Urea; beta-Alanine; UMP; Uracil; CDP; 5-Phospho-alpha-D-ribose 1-diphosphate; Carbamoyl phosphate; Thymine; Thymidine; 3-Oxopropanoate; dCMP; Orotate; Uridine; (S)-Dihydroorotate; dTDP; dTMP; dUMP; Cytosine; Malonate; 5,6-Dihydrouracil; N-Carbamoyl-L-aspartate; dCTP; dTTP; dUTP; Cytidine; Deoxyuridine; 2-Deoxy-D-ribose 1-phosphate; dCDP; Barbiturate; Deoxycytidine; 3',5'-Cyclic CMP; 3-Hydroxypropanoate; Orotidine 5'-phosphate; Pseudouridine 5'-phosphate; (R)-3-Amino-2-methylpropanoate; dUDP; 3'-UMP; Carbamate; Pseudouridine; Methylmalonate; 2',3'-Cyclic CMP; 2',3'-Cyclic UMP; 5-Methylcytosine; 3-Ureidopropionate; 5-Hydroxymethyldeoxycytidylate; 5-Methylbarbiturate; 3'-CMP; P1,P4-Bis(5'-uridyl) tetraphosphate; 2'-Deoxy-5-hydroxymethylcytidine-5'-diphosphate; 2'-Deoxy-5-hydroxymethylcytidine-5'-triphosphate; 3-Oxo-3-ureidopropanoate; (Z)-3-Ureidoacrylate peracid; (Z)-3-Peroxyaminoacrylate; Aminoacrylate; Ureidoacrylate; 3-Oxo-3-ureidoisobutyrate; (R)-5,6-Dihydrothymine; (R)-3-Ureidoisobutyrate; 3',5'-Cyclic UMP

[Modules complete in this genome]
* Pyrimidine ribonucleotide biosynthesis, UMP => UDP/UTP,CDP/CTP (M00052)

[Related pathways]
* Pentose phosphate pathway; Arginine biosynthesis; Alanine, aspartate and glutamate metabolism; Valine, leucine and isoleucine degradation; beta-Alanine metabolism
